LPS lipid A biosynthesis in Microcella alkaliphila

Class: Bacterial outer membrane biogenesis. Proteins placed by automatic annotation (unreviewed entries).

Member: UDP-N-acetylglucosamine diphosphorylase (EC 2.7.7.23); glucosamine-1-phosphate N-acetyltransferase (EC 2.3.1.157). Genes: glmU (EV140_0803, A0A4Q7TRP6)
  N-acetyl-alpha-D-glucosamine 1-phosphate + UTP + H(+) = UDP-N-acetyl-alpha-D-glucosamine + diphosphate [RHEA:13509]
  alpha-D-glucosamine 1-phosphate + acetyl-CoA = N-acetyl-alpha-D-glucosamine 1-phosphate + CoA + H(+) [RHEA:13725]
